Clusters of the STRING functional association network
Organism: Juglans regia

Energy dependent regulation of mTOR by LKB1-AMPK, and NAF domain: LOC108980852, LOC108981290, LOC108981628, LOC108982088, LOC108985024, LOC108985954, LOC108987679, LOC108988205, LOC108988871, LOC108989694, LOC108990099, LOC108990241, LOC108990330, LOC108990631, LOC108991046, LOC108991660, LOC108993626, LOC108993691, LOC108993885, LOC108994542, LOC108995049, LOC108996282, LOC108996954, LOC108999413, LOC109005229, LOC109005965, LOC109006307, LOC109008019, LOC109008081, LOC109009736, LOC109009738, LOC109010059, LOC109011067, LOC109011351, LOC109013414, LOC109013911, LOC109015636, LOC109018711, LOC109019258, LOC109020018, LOC109020735
Energy dependent regulation of mTOR by LKB1-AMPK, and NAF domain: LOC108980852, LOC108981290, LOC108981628, LOC108982088, LOC108985024, LOC108985954, LOC108987679, LOC108988205, LOC108988871, LOC108990099, LOC108990241, LOC108990330, LOC108990631, LOC108991046, LOC108993626, LOC108993691, LOC108993885, LOC108994542, LOC108995049, LOC108996954, LOC108999413, LOC109005965, LOC109006307, LOC109008081, LOC109009736, LOC109009738, LOC109010059, LOC109011067, LOC109011351, LOC109013414, LOC109013911, LOC109015636, LOC109018711, LOC109020018, LOC109020735
Energy dependent regulation of mTOR by LKB1-AMPK, and Amylopectin binding: LOC108980852, LOC108981290, LOC108981628, LOC108982088, LOC108985024, LOC108985954, LOC108988205, LOC108988871, LOC108990099, LOC108990241, LOC108990330, LOC108990631, LOC108991046, LOC108993626, LOC108994542, LOC108995049, LOC108999413, LOC109005965, LOC109006307, LOC109008081, LOC109009736, LOC109009738, LOC109011067, LOC109011351, LOC109013414, LOC109013911, LOC109015636, LOC109018711, LOC109020018, LOC109020735
Energy dependent regulation of mTOR by LKB1-AMPK, and Amylopectin binding: LOC108980852, LOC108981290, LOC108981628, LOC108985024, LOC108985954, LOC108988205, LOC108988871, LOC108990099, LOC108990241, LOC108990631, LOC108991046, LOC108993626, LOC108994542, LOC108995049, LOC108999413, LOC109005965, LOC109008081, LOC109011067, LOC109011351, LOC109013414, LOC109013911, LOC109015636, LOC109018711, LOC109020018, LOC109020735
Energy dependent regulation of mTOR by LKB1-AMPK: LOC108981628, LOC108985024, LOC108985954, LOC108988205, LOC108990631, LOC108991046, LOC108993626, LOC108994542, LOC108995049, LOC108999413, LOC109005965, LOC109008081, LOC109013414, LOC109013911, LOC109015636, LOC109018711, LOC109020018
Nucleotide-activated protein kinase complex, and Kinase associated domain 1: LOC108981628, LOC108985954, LOC108988205, LOC108991046, LOC108993626, LOC108994542, LOC108995049, LOC109005965, LOC109008081, LOC109013414, LOC109013911
Nucleotide-activated protein kinase complex: LOC108988205, LOC108993626, LOC109005965, LOC109013414, LOC109013911
Mixed, incl. Amylopectin binding, and Opioid Signalling: LOC108980852, LOC108981290, LOC108988871, LOC108990099, LOC108990241, LOC109011351, LOC109020735
Maltose binding, and Kinase associated domain 1: LOC108982088, LOC108990330, LOC109006307, LOC109009736, LOC109009738
Calcineurin B-like, and NAF domain: LOC108980644, LOC108982892, LOC108985638, LOC108989952, LOC108994830, LOC108996565, LOC109003630, LOC109011279
Calcineurin B-like, and NAF domain: LOC108979896, LOC108981583, LOC108981668, LOC108984892, LOC108993126, LOC108995626, LOC109004447, LOC109006973, LOC109007917, LOC109007916, LOC109012266, LOC109012269, LOC109012889, LOC109014294, LOC109017717, LOC109019640, LOC109020106, LOC109022016
Calcineurin B-like, and NAF domain: LOC108979896, LOC108981583, LOC108981668, LOC108995626, LOC109004447, LOC109007917, LOC109012266, LOC109012269, LOC109012889, LOC109017717, LOC109019640, LOC109020106, LOC109022016
Calcineurin B-like, and NAF domain: LOC108995626, LOC109007917, LOC109017717, LOC109019640, LOC109022016
MAPK signaling pathway - plant, and Plant bZIP transcription factors: LOC108979915, LOC108981795, LOC108982764, LOC108982947, LOC108983349, LOC108983560, LOC108983840, LOC108984084, LOC108984588, LOC108985710, LOC108988842, LOC108988934, LOC108989000, LOC108989797, LOC108991415, LOC108991593, LOC108991672, LOC108992809, LOC108993976, LOC108996876, LOC108997340, LOC108997763, LOC108998487, LOC108998773, LOC109001714, LOC109002298, LOC109003067, LOC109007013, LOC109007259, LOC109007618, LOC109008663, LOC109008885, LOC109008983, LOC109009683, LOC109009709, LOC109010123, LOC109010940, LOC109011144, LOC109011728, LOC109012760, LOC109014624, LOC109017805, LOC109018966, LOC109020484
MAPK signaling pathway - plant, and Plant bZIP transcription factors: LOC108979915, LOC108981795, LOC108982764, LOC108982947, LOC108983349, LOC108983560, LOC108983840, LOC108984084, LOC108984588, LOC108985710, LOC108988842, LOC108988934, LOC108989000, LOC108991415, LOC108991672, LOC108992809, LOC108993976, LOC108996876, LOC108997340, LOC108997763, LOC108998487, LOC108998773, LOC109002298, LOC109003067, LOC109007013, LOC109007259, LOC109007618, LOC109008663, LOC109008885, LOC109008983, LOC109009683, LOC109010123, LOC109010940, LOC109011144, LOC109011728, LOC109012760, LOC109017805, LOC109018966, LOC109020484
MAPK signaling pathway - plant: LOC108979915, LOC108981795, LOC108982764, LOC108982947, LOC108983349, LOC108983560, LOC108983840, LOC108984084, LOC108984588, LOC108985710, LOC108988842, LOC108988934, LOC108989000, LOC108991415, LOC108991672, LOC108993976, LOC108997340, LOC108998487, LOC108998773, LOC109002298, LOC109003067, LOC109007013, LOC109007259, LOC109007618, LOC109008885, LOC109008983, LOC109009683, LOC109010123, LOC109011144, LOC109011728, LOC109012760, LOC109017805, LOC109018966, LOC109020484
PPM-type phosphatase, divalent cation binding, and MAPK signaling pathway - plant: LOC108979915, LOC108981795, LOC108982764, LOC108982947, LOC108983349, LOC108983560, LOC108983840, LOC108984084, LOC108984588, LOC108985710, LOC108988842, LOC108988934, LOC108989000, LOC108991415, LOC108991672, LOC108993976, LOC108998487, LOC109002298, LOC109003067, LOC109007618, LOC109008885, LOC109008983, LOC109009683, LOC109011144, LOC109011728, LOC109012760, LOC109017805, LOC109018966
Mixed, incl. Peptidyl-threonine dephosphorylation, and Polyketide cyclase / dehydrase and lipid transport: LOC108979915, LOC108981795, LOC108982764, LOC108983349, LOC108984084, LOC108984588, LOC108985710, LOC108988842, LOC108989000, LOC108991672, LOC108993976, LOC108998487, LOC109002298, LOC109003067, LOC109008885, LOC109008983, LOC109009683, LOC109011728, LOC109017805, LOC109018966
Mixed, incl. PPM-type phosphatase, divalent cation binding, and Polyketide cyclase / dehydrase and lipid transport: LOC108979915, LOC108982764, LOC108983349, LOC108984084, LOC108991672, LOC108993976, LOC109003067, LOC109008885, LOC109008983, LOC109009683, LOC109017805, LOC109018966
Abscisic acid binding, and PPM-type phosphatase, divalent cation binding: LOC108982764, LOC108983349, LOC108993976, LOC109003067, LOC109008885, LOC109009683
Mixed, incl. Plant bZIP transcription factors, and PPM-type phosphatase, divalent cation binding: LOC108982947, LOC108983840, LOC108988934, LOC108991415, LOC109007618, LOC109011144
PB1 domain, and Enzyme-linked receptor protein signaling pathway: LOC108988446, LOC108998856, LOC109006813, LOC109008759, LOC109011780
Mixed, incl. Tyrosine kinase, catalytic domain, and Phosphorylation of RNA polymerase II C-terminal domain: LOC108980980, LOC108992500, LOC108995771, LOC108998390, LOC109008176, LOC109009452, LOC109011428, LOC109011794
Mixed, incl. Rust resistance kinase Lr10, and Salt stress response/antifungal: LOC108979054, LOC108979712, LOC108980158, LOC108981031, LOC108981030, LOC108981718, LOC108982241, LOC108982582, LOC108982752, LOC108983353, LOC108983901, LOC108984035, LOC108984496, LOC108984509, LOC108984644, LOC108984766, LOC108985196, LOC108985543, LOC108987649, LOC108988960, LOC108991978, LOC108995800, LOC108995840, LOC108995845, LOC108995848, LOC108997206, LOC108997207, LOC108997283, LOC108997292, LOC108998190, LOC108998201, LOC108998203, LOC108998552, LOC108999133, LOC108999139, LOC108999668, LOC109000305, LOC109003351, LOC109003647, LOC109004655, LOC109007232, LOC109008043, LOC109011125, LOC109011453, LOC109011543, LOC109011547, LOC109011982, LOC109013024, LOC109013817, LOC109013818, LOC109014683, LOC109021319, LOC109022329
Mixed, incl. Rust resistance kinase Lr10, and Legume lectin, beta chain, Mn/Ca-binding site: LOC108979054, LOC108979712, LOC108980158, LOC108981030, LOC108982582, LOC108982752, LOC108983353, LOC108983901, LOC108984496, LOC108984509, LOC108984644, LOC108984766, LOC108985196, LOC108985543, LOC108991978, LOC108997206, LOC108997207, LOC108997283, LOC108998203, LOC108999133, LOC108999139, LOC108999668, LOC109000305, LOC109003647, LOC109008043, LOC109011125, LOC109011543, LOC109013024
Mixed, incl. Rust resistance kinase Lr10, and Legume lectin, beta chain, Mn/Ca-binding site: LOC108979054, LOC108979712, LOC108980158, LOC108982582, LOC108982752, LOC108983353, LOC108983901, LOC108984496, LOC108984509, LOC108984644, LOC108984766, LOC108985543, LOC108997207, LOC108997283, LOC108999133, LOC108999139, LOC108999668, LOC109003647, LOC109008043, LOC109011125, LOC109011543, LOC109013024
Mixed, incl. Legume lectin, beta chain, Mn/Ca-binding site, and Rust resistance kinase Lr10: LOC108979054, LOC108982752, LOC108984496, LOC108984509, LOC108984644, LOC108984766, LOC108985543, LOC108997283, LOC108999139, LOC109003647, LOC109008043, LOC109013024
Mixed, incl. Legume lectin, beta chain, Mn/Ca-binding site, and Rust resistance kinase Lr10: LOC108979054, LOC108982752, LOC108984644, LOC108984766, LOC108985543, LOC108997283, LOC109013024
Mixed, incl. D-mannose binding lectin, and Legume lectin, alpha chain, conserved site: LOC108980158, LOC108982582, LOC108983353, LOC108983901, LOC108997207, LOC108999133, LOC108999668, LOC109011125
Rust resistance kinase Lr10, and Salt stress response/antifungal: LOC108981031, LOC108982241, LOC108984035, LOC108987649, LOC108995800, LOC108995840, LOC108995845, LOC108995848, LOC108997292, LOC108998190, LOC108998201, LOC108998552, LOC109003351, LOC109004655, LOC109007232, LOC109011453, LOC109013817, LOC109013818, LOC109014683, LOC109021319, LOC109022329
Salt stress response/antifungal, and Rust resistance kinase Lr10: LOC108982241, LOC108984035, LOC108995800, LOC108995848, LOC108998190, LOC108998201, LOC108998552, LOC109003351, LOC109004655, LOC109007232, LOC109011453, LOC109013818, LOC109014683, LOC109021319, LOC109022329
Salt stress response/antifungal, and PAN-like domain: LOC108982241, LOC108984035, LOC108995800, LOC108995848, LOC108998190, LOC108998201, LOC108998552, LOC109004655, LOC109007232, LOC109021319
Rust resistance kinase Lr10, and Salt stress response/antifungal: LOC108982241, LOC108984035, LOC108995848, LOC108998201, LOC109021319
Mixed, incl. Wall-associated receptor kinase C-terminal, and Tyrosine-protein kinase, active site: LOC108983557, LOC108987037, LOC108995409, LOC109002079, LOC109006273, LOC109007129, LOC109020592
Mixed, incl. 14-3-3 domain, and Phosphatidylethanolamine-binding protein: LOC108980670, LOC108981803, LOC108982305, LOC108983466, LOC108984365, LOC108984416, LOC108984816, LOC108984991, LOC108985021, LOC108985198, LOC108985714, LOC108985892, LOC108987060, LOC108987923, LOC108988028, LOC108988164, LOC108989386, LOC108990182, LOC108990590, LOC108991207, LOC108991257, LOC108993282, LOC108994233, LOC108994230, LOC108994611, LOC108995564, LOC108997077, LOC108998261, LOC108998405, LOC108998671, LOC108999048, LOC109000849, LOC109001062, LOC109001155, LOC109001320, LOC109002599, LOC109004780, LOC109006339, LOC109007078, LOC109007299, LOC109007402, LOC109009905, LOC109012478, LOC109012492, LOC109013026, LOC109014161, LOC109014362, LOC109014893, LOC109015615, LOC109016267, LOC109018940, LOC109018946
Mixed, incl. 14-3-3 domain, and Phosphatidylethanolamine-binding protein: LOC108981803, LOC108982305, LOC108984365, LOC108984416, LOC108984816, LOC108984991, LOC108985021, LOC108985714, LOC108985892, LOC108987060, LOC108987923, LOC108988028, LOC108988164, LOC108989386, LOC108990590, LOC108991207, LOC108991257, LOC108993282, LOC108994611, LOC108995564, LOC108997077, LOC108998261, LOC108998405, LOC108998671, LOC109000849, LOC109001155, LOC109001320, LOC109002599, LOC109004780, LOC109006339, LOC109007078, LOC109007299, LOC109007402, LOC109009905, LOC109012478, LOC109014362, LOC109015615, LOC109016267, LOC109018940, LOC109018946
Mixed, incl. 14-3-3 domain, and Phosphatidylethanolamine-binding protein: LOC108981803, LOC108982305, LOC108984365, LOC108984416, LOC108984816, LOC108984991, LOC108985021, LOC108985714, LOC108985892, LOC108987060, LOC108988028, LOC108989386, LOC108990590, LOC108991207, LOC108991257, LOC108997077, LOC108998261, LOC108998671, LOC109000849, LOC109001155, LOC109001320, LOC109002599, LOC109004780, LOC109007078, LOC109007299, LOC109007402, LOC109009905, LOC109012478, LOC109014362, LOC109016267, LOC109018940, LOC109018946
14-3-3 domain, and Phosphatidylethanolamine-binding, conserved site: LOC108984365, LOC108984991, LOC108985714, LOC108987060, LOC108988028, LOC108990590, LOC108991207, LOC108991257, LOC108998261, LOC109001155, LOC109001320, LOC109002599, LOC109004780, LOC109012478, LOC109018940, LOC109018946
14-3-3 domain, and ADP-ribosylation factor 1-5: LOC108990590, LOC108991207, LOC108998261, LOC109001155, LOC109012478
Mixed, incl. Phosphatidylethanolamine binding, and 14-3-3 domain: LOC108984365, LOC108984991, LOC108988028, LOC109001320, LOC109004780, LOC109018940, LOC109018946
